DUMP biosynthesis in Zhongshania antarctica

Class: Pyrimidine metabolism. Proteins placed by automatic annotation (unreviewed entries).

Sub-pathway: dUMP from dCTP (dUTP route)
Step 1 of 2: dCTP deaminase (EC 3.5.4.13). Genes: dcd (HNQ57_001121, A0A840R2J6)
  dCTP + H2O + H(+) = dUTP + NH4(+) [RHEA:22680]
